Photosynthesis > photophosphorylation > ATP synthase complex > peripheral CF1 subcomplex
Spirodela polyrhiza, MapMan bin assignment (MapMan store resource 545)

Identifier: 1.1.9.2
Parent bin: Photosynthesis > photophosphorylation > ATP synthase complex
Child terms with annotated genes: Photosynthesis > photophosphorylation > ATP synthase complex > peripheral CF1 subcomplex > subunit alpha (1); Photosynthesis > photophosphorylation > ATP synthase complex > peripheral CF1 subcomplex > subunit beta (1); Photosynthesis > photophosphorylation > ATP synthase complex > peripheral CF1 subcomplex > subunit gamma (1); Photosynthesis > photophosphorylation > ATP synthase complex > peripheral CF1 subcomplex > subunit delta (1); Photosynthesis > photophosphorylation > ATP synthase complex > peripheral CF1 subcomplex > subunit epsilon (1)

Photosynthesis > photophosphorylation > ATP synthase complex > peripheral CF1 subcomplex > subunit alpha (1):
- yp_004769615.1

Photosynthesis > photophosphorylation > ATP synthase complex > peripheral CF1 subcomplex > subunit beta (1):
yp_004769637.1

Photosynthesis > photophosphorylation > ATP synthase complex > peripheral CF1 subcomplex > subunit gamma (1):
- spipo8g0009000

Photosynthesis > photophosphorylation > ATP synthase complex > peripheral CF1 subcomplex > subunit delta (1):
- spipo15g0006500

Photosynthesis > photophosphorylation > ATP synthase complex > peripheral CF1 subcomplex > subunit epsilon (1):
- yp_004769636.1
